Organism: Marchantia polymorpha
Source: MapMan bin assignment (MapMan store resource 538)

Genes assigned to this bin (1):
- mapoly0082s0049

MapMan bin: DNA damage response > DNA repair polymerase activities > DNA polymerase zeta heterodimer > catalytic subunit REV3
Identifier: 14.2.6.1
Parent bin: DNA damage response > DNA repair polymerase activities > DNA polymerase zeta heterodimer
